Clusters of the STRING functional association network
Organism: Brochothrix thermosphacta

Mixed, incl. Aerobic electron transport chain, and Lactate metabolic process: ODJ59549.1, ODJ60063.1, cydC, cydD, cydB, cydA, ODJ58644.1, BFR44_08885, lutB, lutA, ODJ58280.1, ODJ58281.1, ODJ57866.1
Aerobic electron transport chain, and Oligopeptide transport: ODJ59549.1, cydC, cydD, cydB, cydA, ODJ57866.1
Lactate metabolic process, and Organic hydroxy compound transport: ODJ60063.1, ODJ58644.1, BFR44_08885, lutB, lutA
Domain of unknown function DUF2179, and Isochorismatase-like: ODJ59614.1, pncA, ODJ60172.1, yxkD, ODJ57791.1
Mixed, incl. TM2 domain, and TRAM domain: ODJ58087.1, ODJ58088.1, ODJ58089.1, glpT, yqjM, ODJ57831.1, ODJ57832.1, ODJ57596.1, ODJ57597.1, ccpA
Mixed, incl. TM2 domain, and TRAM domain: ODJ57831.1, ODJ57832.1, ODJ57596.1, ODJ57597.1, ccpA
Mixed, incl. Organophosphate ester transport, and Six-hairpin glycosidase superfamily: ODJ58087.1, ODJ58088.1, ODJ58089.1, glpT, yqjM
ABC transporters, and Quorum sensing: ODJ59550.1, artQ, artR, ODJ59553.1, pynN, ODJ59555.1, ODJ59556.1, ODJ59609.1, artR-2, ODJ59690.1, mscL, opuCA, ODJ60002.1, glnQ, ODJ60158.1, glnM, glnP, ODJ60161.1, appC, appB, ODJ60364.1, BFR44_06925, ODJ58769.1, ODJ58770.1, tcyM, tcyL, tcyK, tcyJ, snaA, ODJ58800.1, ODJ58801.1, ODJ58802.1, ODJ58955.1, ODJ58803.1, ODJ58804.1, ODJ58876.1, opuAA, ODJ58889.1, opuAC, oppB, oppC, oppD, oppF, oppA, ODJ58919.1, mscT, ODJ58263.1, ODJ58264.1, potC, potB, potA, ODJ58268.1
Mixed, incl. ATP-binding cassette (ABC) transporter complex, and Nickel cation transmembrane transporter activity: ODJ59550.1, artQ, artR, ODJ59609.1, artR-2, ODJ59690.1, mscL, opuCA, ODJ60002.1, glnQ, ODJ60158.1, glnM, glnP, ODJ60161.1, appC, appB, ODJ60364.1, BFR44_06925, ODJ58769.1, ODJ58770.1, tcyM, tcyL, tcyK, tcyJ, snaA, ODJ58876.1, opuAA, ODJ58889.1, opuAC, oppB, oppC, oppD, oppF, oppA, ODJ58919.1, mscT
beta-Lactam resistance, and Amino acid transport: ODJ59550.1, artQ, artR, ODJ59609.1, artR-2, ODJ59690.1, glnQ, ODJ60158.1, glnM, glnP, ODJ60161.1, appC, appB, ODJ60364.1, BFR44_06925, ODJ58769.1, ODJ58770.1, tcyM, tcyL, tcyK, tcyJ, snaA, ODJ58876.1, oppB, oppC, oppD, oppF, oppA, ODJ58919.1
Amino acid transport, and Luciferase family oxidoreductase, group 1: ODJ59550.1, artQ, artR, ODJ59609.1, artR-2, glnQ, ODJ60158.1, glnM, glnP, BFR44_06925, ODJ58769.1, ODJ58770.1, tcyM, tcyL, tcyK, tcyJ, snaA
Amino acid ABC transporter, permease protein, 3-TM domain, and Ligand-gated channel activity: ODJ59550.1, artQ, artR, glnQ, ODJ60158.1, glnM, glnP
Bacterial periplasmic substrate-binding proteins, and ABC transporter membrane protein permease protein ArtM/GltK/GlnP/TcyL/YhdX-like: ODJ58770.1, tcyM, tcyL, tcyK, tcyJ
beta-Lactam resistance, and Nickel cation transmembrane transporter activity: ODJ59690.1, appC, appB, ODJ60364.1, ODJ58876.1, oppB, oppC, oppD, oppF, oppA, ODJ58919.1
beta-Lactam resistance: oppB, oppC, oppD, oppF, oppA
tRNA processing, and rRNA base methylation: rex, rnpA, mnmE, trmF, rsmG, mnmA
Glycine betaine transport, and ABC-type glycine betaine transport system, substrate-binding domain: opuCA, ODJ60002.1, opuAA, ODJ58889.1, opuAC
Mixed, incl. Polyamine transport, and MetI-like superfamily: ODJ58800.1, ODJ58801.1, ODJ58802.1, ODJ58955.1, ODJ58803.1, ODJ58804.1, ODJ58263.1, ODJ58264.1, potC, potB, potA, ODJ58268.1
Polyamine transport, and Cupin domain: ODJ58264.1, potC, potB, potA, ODJ58268.1
Mixed, incl. Putrescine transport, and Alkaline-phosphatase-like, core domain superfamily: ODJ58801.1, ODJ58802.1, ODJ58955.1, ODJ58803.1, ODJ58804.1
Mixed, incl. Adhesin B, and ABC transporter, TroCD-like: mntH, mntR, cspB, ODJ58665.1, ODJ58746.1, BFR44_07525, ODJ58878.1, ODJ58879.1, ODJ58880.1, ODJ58881.1, ODJ57854.1, ODJ57855.1
Adhesin B, and ABC transporter, TroCD-like: ODJ58665.1, BFR44_07525, ODJ58878.1, ODJ58879.1, ODJ57854.1, ODJ57855.1
Mixed, incl. ABC transporter, CbiO/EcfA subunit, and Cobalt transport protein: ODJ59595.1, ODJ59598.1, ODJ59599.1, ODJ59600.1, ODJ59601.1, ODJ59602.1, ODJ59603.1, ODJ59946.1, ODJ59998.1, ODJ59999.1, ODJ60000.1, ODJ60361.1, ODJ58947.1, ODJ58705.1, ODJ58707.1, truA, ODJ58709.1, ODJ58710.1, ODJ58711.1, ODJ58747.1, ODJ58748.1, ODJ58136.1, ODJ58391.1, ODJ58392.1, ODJ58393.1, ODJ58394.1, ODJ58395.1, ODJ58396.1, ecfA, ecfAB, ecfT, truA-2, ODJ56959.1, ODJ56960.1, ODJ56961.1, ODJ56962.1
Mixed, incl. ABC transporter, CbiO/EcfA subunit, and Cobalt transport protein: ODJ59595.1, ODJ59598.1, ODJ59599.1, ODJ59600.1, ODJ59601.1, ODJ59602.1, ODJ59603.1, ODJ59946.1, ODJ59998.1, ODJ59999.1, ODJ60000.1, ODJ60361.1, ODJ58947.1, ODJ58747.1, ODJ58748.1, ODJ58136.1, ODJ58391.1, ODJ58392.1, ODJ58393.1, ODJ58394.1, ODJ58395.1, ODJ58396.1, ecfA, ecfAB, ecfT, truA-2, ODJ56959.1, ODJ56960.1, ODJ56961.1, ODJ56962.1
Mixed, incl. ABC transporter, CbiO/EcfA subunit, and Cobalt transport protein: ODJ59598.1, ODJ59599.1, ODJ59600.1, ODJ59601.1, ODJ59602.1, ODJ59603.1, ODJ60361.1, ODJ58947.1, ODJ58391.1, ODJ58392.1, ODJ58393.1, ODJ58394.1, ODJ58395.1, ecfA, ecfAB, ecfT, truA-2, ODJ56959.1, ODJ56960.1, ODJ56961.1, ODJ56962.1
Mixed, incl. ABC transporter, CbiO/EcfA subunit, and Cobalt transport protein: ODJ60361.1, ODJ58947.1, ODJ58391.1, ODJ58392.1, ODJ58393.1, ODJ58394.1, ODJ58395.1, ecfA, ecfAB, ecfT, truA-2, ODJ56959.1, ODJ56960.1, ODJ56961.1, ODJ56962.1
Mixed, incl. ABC transporter, CbiO/EcfA subunit, and Cobalt transport protein: ODJ60361.1, ODJ58947.1, ecfA, ecfAB, ecfT, truA-2, ODJ56959.1, ODJ56960.1, ODJ56961.1, ODJ56962.1
ABC transporter, CbiO/EcfA subunit, and Vitamin transport: ecfA, ecfAB, ecfT, truA-2, ODJ56962.1
Mixed, incl. Membrane organization, and Domain of unknown function DUF4430: ODJ58391.1, ODJ58392.1, ODJ58393.1, ODJ58394.1, ODJ58395.1
Mixed, incl. Glutathione peroxidase activity, and ABC transporter, CbiO/EcfA subunit: ODJ59598.1, ODJ59599.1, ODJ59600.1, ODJ59601.1, ODJ59602.1, ODJ59603.1
Mixed, incl. YjbR, and SGNH hydrolase superfamily: ODJ59946.1, ODJ59998.1, ODJ59999.1, ODJ60000.1, ODJ58136.1, ODJ58396.1
Mixed, incl. tRNA pseudouridine synthase, and Signal: ODJ58707.1, truA, ODJ58709.1, ODJ58710.1, ODJ58711.1
Mixed, incl. ATPases associated with a variety of cellular activities, and tRNA threonylcarbamoyladenosine modification: ODJ59670.1, tsaE, tsaB, rimI, tsaD, ODJ59683.1, ODJ59684.1, ODJ59685.1, ODJ59686.1, ODJ59687.1, ODJ59688.1, ODJ59698.1, ODJ59970.1, ODJ59971.1, ODJ59972.1, ODJ59973.1, ODJ59974.1, ODJ59975.1, ODJ59976.1, ODJ59977.1, ODJ60239.1, ODJ60240.1, ODJ60241.1, ODJ60242.1, ODJ60243.1, niaP, ODJ60277.1, ODJ60278.1, ODJ60279.1, ODJ60280.1, ODJ60534.1, ODJ60281.1, ODJ60282.1, ODJ60283.1, ODJ60284.1, ODJ60310.1, ODJ60311.1, ODJ60405.1, ODJ60406.1, bceA, ODJ60459.1, ODJ60460.1, BFR44_09295, ODJ57753.1, ODJ57864.1, ODJ57617.1
Mostly uncharacterized, incl. tRNA threonylcarbamoyladenosine modification, and MacB, ATP-binding domain: ODJ59670.1, tsaE, tsaB, rimI, tsaD, ODJ59683.1, ODJ59684.1, ODJ59685.1, ODJ59686.1, ODJ59687.1, ODJ59688.1, ODJ59698.1, ODJ59970.1, ODJ59971.1, ODJ59972.1, ODJ59973.1, ODJ59974.1, ODJ59975.1, ODJ59976.1, ODJ59977.1, ODJ60239.1, ODJ60240.1, ODJ60241.1, ODJ60242.1, ODJ60243.1, ODJ60284.1, ODJ60310.1, ODJ60311.1, ODJ60405.1, ODJ60406.1, bceA, ODJ60459.1, ODJ60460.1, BFR44_09295, ODJ57753.1, ODJ57864.1, ODJ57617.1
Mostly uncharacterized, incl. tRNA threonylcarbamoyladenosine modification, and MacB, ATP-binding domain: ODJ59670.1, tsaE, tsaB, rimI, tsaD, ODJ59683.1, ODJ59684.1, ODJ59685.1, ODJ59686.1, ODJ59687.1, ODJ59688.1, ODJ59698.1, ODJ59970.1, ODJ59971.1, ODJ59972.1, ODJ59973.1, ODJ59974.1, ODJ59975.1, ODJ59976.1, ODJ59977.1, ODJ60284.1, ODJ60310.1, ODJ60311.1, ODJ60405.1, ODJ60406.1, bceA, ODJ60459.1, ODJ60460.1, BFR44_09295, ODJ57753.1, ODJ57864.1, ODJ57617.1
Mixed, incl. tRNA threonylcarbamoyladenosine modification, and Positive regulation of cellular process: tsaE, tsaB, rimI, tsaD, ODJ59683.1, ODJ59684.1, ODJ59685.1, ODJ59686.1, ODJ59687.1, ODJ59688.1, ODJ59698.1, ODJ60284.1, BFR44_09295, ODJ57753.1, ODJ57864.1, ODJ57617.1
Mixed, incl. tRNA threonylcarbamoyladenosine modification, and Protein acylation: tsaE, tsaB, rimI, tsaD, ODJ59683.1, ODJ59684.1, ODJ59685.1
Mixed, incl. AhpD-like, and tRNA (guanine) methyltransferase activity: trmD, rimM, ylqD, ylxM, ODJ60231.1, ODJ60232.1, ODJ60233.1
Mixed, incl. Putative adhesin, and Uncharacterized protein YczE/YyaS-like: ODJ59686.1, ODJ59687.1, ODJ59688.1, ODJ59698.1, BFR44_09295, ODJ57864.1, ODJ57617.1
Mixed, incl. MacB, ATP-binding domain, and FtsX-like permease family: ODJ59970.1, ODJ59971.1, ODJ59972.1, ODJ59973.1, ODJ59974.1, ODJ59975.1, ODJ59976.1, ODJ59977.1, ODJ60310.1, ODJ60311.1, ODJ60405.1, ODJ60406.1, bceA, ODJ60459.1, ODJ60460.1
